Pathway: Glycerolipid metabolism - Caldicellulosiruptor morganii
KEGG pathway cmor00561
Organism: Caldicellulosiruptor morganii (Prokaryotes > Bacteria > other Bacillota > Caldicellulosiruptor)
Projected from a reference pathway through KEGG orthologs, so not all of it need apply to this organism.
Class: Metabolism > Lipid metabolism

## Reactions
  1-Acyl-sn-glycerol 3-phosphate => Phosphatidate. Phosphatidate + CoA <=> 1-Acyl-sn-glycerol 3-phosphate + Acyl-CoA (R02241, EC 2.3.1.51). Catalysed by 1-acyl-sn-glycerol-3-phosphate acyltransferase: OTK00_001300.
  Acyl phosphate + sn-Glycerol 3-phosphate => 1-Acyl-sn-glycerol 3-phosphate. Acyl phosphate + sn-Glycerol 3-phosphate <=> 1-Acyl-sn-glycerol 3-phosphate + Orthophosphate (R12241, EC 2.3.1.275). Catalysed by acyl phosphate:glycerol-3-phosphate acyltransferase: plsY (OTK00_000566), OTK00_002304.
  1,2-Diacyl-sn-glycerol => Phosphatidate. ATP + 1,2-Diacyl-sn-glycerol <=> ADP + Phosphatidate (R02240, EC 2.7.1.107). Catalysed by diacylglycerol kinase (ATP): OTK00_001354.
  1,2-Diacyl-sn-glycerol => 3-D-Glucosyl-1,2-diacylglycerol. UDP-glucose + 1,2-Diacyl-sn-glycerol <=> UDP + 3-D-Glucosyl-1,2-diacylglycerol (R02689, EC 2.4.1.315). Catalysed by processive 1,2-diacylglycerol beta-glucosyltransferase: OTK00_000820.
  3-D-Glucosyl-1,2-diacylglycerol => Diglucosyldiacylglycerol. 3-D-Glucosyl-1,2-diacylglycerol + UDP-glucose <=> Diglucosyldiacylglycerol + UDP (R04377, EC 2.4.1.315). Catalysed by processive 1,2-diacylglycerol beta-glucosyltransferase: OTK00_000820.
  Digalactosyl-diacylglycerol => 1,2-Diacyl-3-beta-D-galactosyl-sn-glycerol. Digalactosyl-diacylglycerol + H2O <=> 1,2-Diacyl-3-beta-D-galactosyl-sn-glycerol + D-Galactose (R04470, EC 3.2.1.22). Catalysed by alpha-galactosidase: OTK00_000381.
  D-Glycerate => 2-Phospho-D-glycerate. D-Glycerate + ATP <=> 2-Phospho-D-glycerate + ADP (R08572, EC 2.7.1.165). Catalysed by glycerate 2-kinase: OTK00_001864.
  Acyl-[acyl-carrier protein] => Acyl phosphate. Acyl-[acyl-carrier protein] + Orthophosphate <=> Acyl phosphate + Acyl-carrier protein (R12240, EC 2.3.1.274). Catalysed by phosphate acyltransferase: plsX (OTK00_001556).
